Carbohydrate-active enzymes of one genome, by CAZy family (locus or protein name [GenBank protein]).
Glycoside Hydrolases (GH) in 16 proteins; GlycosylTransferases (GT) in 46 proteins; Carbohydrate Esterases (CE) in 4 proteins; Carbohydrate-Binding Modules (CBM) in 4 proteins

GH3 (1): V3C34_15715 [XAS60364.1]
GH13 (3): V3C34_07385 [XAS62110.1]; V3C34_13640 (TreS) [XAS59962.1]; V3C34_13725 [XAS62410.1]
GH15 (2): V3C34_11465 [XAS59553.1]; V3C34_02960 [XAS61257.1]
GH23 (2): V3C34_17575 [XAS62456.1]; V3C34_09730 [XAS59227.1]
GH77 (1): V3C34_06245 (MalQ) [XAS61892.1]
GH140 (1): V3C34_15310 [XAS60283.1]
GH184 (2): V3C34_16625 [XAS60535.1]; V3C34_06370 [XAS61917.1]
GHnc (2): V3C34_04170 [XAS61492.1]; V3C34_16075 (fragment) [XAS60428.1]
GT2 (11): V3C34_04870 (MftF) [XAS61631.1]; V3C34_15010 [XAS62412.1]; V3C34_06675 [XAS61978.1]; V3C34_07010 [XAS62043.1]; V3C34_11580 [XAS59574.1]; V3C34_15275 [XAS60276.1]; V3C34_00450 (MftF) [XAS60769.1]; V3C34_10850 [XAS59437.1]; V3C34_14945 (fragment) [XAS60211.1]; V3C34_06680 [XAS61979.1]; V3C34_02760 [XAS61217.1]
GT4 (15): V3C34_04040 (MshA) [XAS62357.1]; V3C34_13885 [XAS60008.1]; V3C34_16775 [XAS60563.1]; V3C34_10305 [XAS59332.1]; V3C34_06685 [XAS61980.1]; V3C34_07005 [XAS62042.1]; V3C34_11205 (GlgA) [XAS59506.1]; V3C34_15285 [XAS60278.1]; V3C34_11575 (fragment) [XAS59573.1]; V3C34_15580 [XAS60337.1]; V3C34_11965 [XAS59648.1]; V3C34_15415 [XAS60304.1]; V3C34_14975 [XAS60217.1]; V3C34_03815 [XAS61426.1]; V3C34_11560 [XAS59570.1]
GT4+GTnc (1): V3C34_13870 [XAS60005.1]
GT8 (1): V3C34_09495 [XAS59185.1]
GT20 (1): V3C34_04145 [XAS61487.1]
GT28 (1): V3C34_08650 (MurG) [XAS59018.1]
GT35 (1): V3C34_07390 (GlgP) [XAS62111.1]
GT39 (1): V3C34_05155 [XAS61685.1]
GT51 (2): V3C34_02080 [XAS61087.1]; V3C34_17060 [XAS60615.1]
GT81 (1): V3C34_04250 [XAS61507.1]
GT87 (1): V3C34_02745 [XAS61214.1]
GT119 (3): V3C34_08645 (FtsW) [XAS59017.1]; V3C34_02575 [XAS62354.1]; V3C34_08280 (fragment) [XAS62285.1]
GTnc (6): V3C34_08915 [XAS59069.1]; V3C34_16785 [XAS60565.1]; V3C34_03790 [XAS61421.1]; V3C34_03820 [XAS61427.1]; V3C34_03770 [XAS61417.1]; V3C34_03800 [XAS61423.1]
CE1 (1): V3C34_15660 [XAS60353.1]
CE9 (1): V3C34_16010 (NagA) [XAS60417.1]
CE14 (2): V3C34_06310 (MshB) [XAS61905.1]; V3C34_15805 (McA) [XAS60382.1]
CBM48+GH13 (2): V3C34_07395 (GlgX) [XAS62112.1]; V3C34_07375 (GlgB) [XAS62108.1]
CBM50 (1): V3C34_14840 [XAS60190.1]
CBM50+CBM50 (1): V3C34_00865 [XAS60852.1]

Name of this entry: Janibacter terrae Sec5.9.